Ligand: CNTN4
Organism: Sus scrofa

Receptors in cell-cell communication lists:
APP (Amyloid-beta precursor protein): listed by ConnectomeDB2025; inferred from the human pair; PMID 25959733
PTPRG: listed by ConnectomeDB2025; inferred from the human pair; PMID 20133774